Alanine, aspartate and glutamate metabolism - Mameliella alba
KEGG pathway malu00250
Organism: Mameliella alba (Prokaryotes > Bacteria > Alphaproteobacteria > Mameliella)
Projected from a reference pathway through KEGG orthologs, so not all of it need apply to this organism.
Class: Metabolism > Amino acid metabolism

Reactions:
Succinate semialdehyde => Succinate. Succinate semialdehyde + NAD+ + H2O <=> Succinate + NADH + H+ (R00713, EC 1.2.1.16). Catalysed by succinate-semialdehyde dehydrogenase / glutarate-semialdehyde dehydrogenase: gabD4 (KU6B_52810), KU6B_60020, KU6B_25260.
Succinate semialdehyde => Succinate. Succinate semialdehyde + NADP+ + H2O <=> Succinate + NADPH + H+ (R00714, EC 1.2.1.16, 1.2.1.79). Catalysed by succinate-semialdehyde dehydrogenase / glutarate-semialdehyde dehydrogenase: gabD4, KU6B_60020, KU6B_25260.
L-Glutamate <=> Ammonia + 2-Oxoglutarate. L-Glutamate + NAD+ + H2O <=> 2-Oxoglutarate + Ammonia + NADH + H+ (R00243, EC 1.4.1.3). Catalysed by glutamate dehydrogenase (NAD(P)+): KU6B_10450.
L-Glutamate <=> Ammonia + 2-Oxoglutarate. L-Glutamate + NADP+ + H2O <=> 2-Oxoglutarate + Ammonia + NADPH + H+ (R00248, EC 1.4.1.13, 1.4.1.3). Catalysed by glutamate dehydrogenase (NAD(P)+): KU6B_10450; glutamate synthase (NADPH) large chain: gltB (KU6B_07480); glutamate synthase (NADPH) small chain: gltD (KU6B_07510).
L-Glutamine + 2-Oxoglutarate => L-Glutamate. 2 L-Glutamate + NADP+ <=> L-Glutamine + 2-Oxoglutarate + NADPH + H+ (R00114, EC 1.4.1.13). Catalysed by glutamate synthase (NADPH) large chain: gltB; glutamate synthase (NADPH) small chain: gltD.
L-Glutamate => L-Glutamine. ATP + L-Glutamate + Ammonia <=> ADP + Orthophosphate + L-Glutamine (R00253, EC 6.3.1.2). Catalysed by glutamine synthetase: glnA2 (KU6B_05830), glnA (KU6B_32380), KU6B_37320, KU6B_37350, KU6B_39360, KU6B_39960.
L-Glutamine => Ammonia + L-Glutamate. L-Glutamine + H2O <=> L-Glutamate + Ammonia (R00256, EC 3.5.1.2, 6.3.5.5). Catalysed by glutaminase: glsA (KU6B_14790); carbamoyl-phosphate synthase large subunit: carB (KU6B_51700); carbamoyl-phosphate synthase small subunit: carA (KU6B_18840); phosphoribosylformylglycinamidine synthase subunit PurQ / glutaminase: purQ (KU6B_28090).
L-Glutamine => Carbamoyl phosphate. 2 ATP + L-Glutamine + HCO3- + H2O <=> 2 ADP + Orthophosphate + L-Glutamate + Carbamoyl phosphate (R00575, EC 6.3.5.5). Catalysed by carbamoyl-phosphate synthase large subunit: carB; carbamoyl-phosphate synthase small subunit: carA.
L-Glutamine => D-Glucosamine 6-phosphate. L-Glutamine + D-Fructose 6-phosphate <=> L-Glutamate + D-Glucosamine 6-phosphate (R00768, EC 2.6.1.16). Catalysed by glutamine---fructose-6-phosphate transaminase (isomerizing): glmS (KU6B_23290).
L-Glutamine => 5-Phosphoribosylamine. 5-Phosphoribosylamine + Diphosphate + L-Glutamate <=> L-Glutamine + 5-Phospho-alpha-D-ribose 1-diphosphate + H2O (R01072, EC 2.4.2.14). Catalysed by amidophosphoribosyltransferase: purF (KU6B_30530).
(S)-1-Pyrroline-5-carboxylate <=> L-Glutamate. (S)-1-Pyrroline-5-carboxylate + NAD+ + 2 H2O <=> L-Glutamate + NADH + H+ (R00707, EC 1.2.1.88). Catalysed by RHH-type transcriptional regulator, proline utilization regulon repressor / proline dehydrogenase / delta 1-pyrroline-5-carboxylate dehydrogenase: putA (KU6B_48270).
(S)-1-Pyrroline-5-carboxylate <=> L-Glutamate. (S)-1-Pyrroline-5-carboxylate + NADP+ + 2 H2O <=> L-Glutamate + NADPH + H+ (R00708, EC 1.2.1.88). Catalysed by RHH-type transcriptional regulator, proline utilization regulon repressor / proline dehydrogenase / delta 1-pyrroline-5-carboxylate dehydrogenase: putA.
Pyruvate => L-Alanine. L-Alanine + NAD+ + H2O <=> Pyruvate + Ammonia + NADH + H+ (R00396, EC 1.4.1.1). Catalysed by alanine dehydrogenase: ald (KU6B_41380).
L-Alanine => Pyruvate. L-Alanine + Glyoxylate <=> Pyruvate + Glycine (R00369, EC 2.6.1.44). Catalysed by alanine-glyoxylate transaminase / serine-glyoxylate transaminase / serine-pyruvate transaminase: KU6B_14450, KU6B_15230, KU6B_33610.
L-Aspartate <=> Oxaloacetate. L-Aspartate + 2-Oxoglutarate <=> Oxaloacetate + L-Glutamate (R00355, EC 2.6.1.1). Catalysed by aspartate aminotransferase: aatA (KU6B_48360), aatB (KU6B_55710); aspartate aminotransferase: tyrB (KU6B_46250).
L-Aspartate => Oxaloacetate. L-Aspartate + H2O + Oxygen <=> Oxaloacetate + Ammonia + Hydrogen peroxide (R00357, EC 1.4.3.16). Catalysed by L-aspartate oxidase: nadB (KU6B_53900).
L-Aspartate <=> D-Aspartate (R00491, EC 5.1.1.13). Catalysed by aspartate racemase: KU6B_40370.
L-Aspartate => N6-(1,2-Dicarboxyethyl)-AMP. GTP + IMP + L-Aspartate <=> GDP + Orthophosphate + N6-(1,2-Dicarboxyethyl)-AMP (R01135, EC 6.3.4.4). Catalysed by adenylosuccinate synthase: purA (KU6B_37470).
N6-(1,2-Dicarboxyethyl)-AMP => Fumarate. N6-(1,2-Dicarboxyethyl)-AMP <=> Fumarate + AMP (R01083, EC 4.3.2.2). Catalysed by adenylosuccinate lyase: purB (KU6B_20230).
L-Aspartate => N-Carbamoyl-L-aspartate. Carbamoyl phosphate + L-Aspartate <=> Orthophosphate + N-Carbamoyl-L-aspartate (R01397, EC 2.1.3.2). Catalysed by aspartate carbamoyltransferase catalytic subunit: pyrB (KU6B_45980).
L-Aspartate => N-(L-Arginino)succinate. ATP + L-Citrulline + L-Aspartate <=> AMP + Diphosphate + N-(L-Arginino)succinate (R01954, EC 6.3.4.5). Catalysed by argininosuccinate synthase: argG (KU6B_54590).
N-(L-Arginino)succinate => Fumarate. N-(L-Arginino)succinate <=> Fumarate + L-Arginine (R01086, EC 4.3.2.1). Catalysed by argininosuccinate lyase: argH (KU6B_00720).

Compounds on the reference map, across all species:
Ammonia; Pyruvate; L-Glutamate; 2-Oxoglutarate; Oxaloacetate; L-Alanine; Succinate; L-Aspartate; L-Glutamine; Fumarate; L-Asparagine; Citrate; Carbamoyl phosphate; Succinate semialdehyde; 4-Aminobutanoate; D-Glucosamine 6-phosphate; D-Aspartate; N-Carbamoyl-L-aspartate; 2-Oxoglutaramate; N-Acetyl-L-aspartate; 2-Oxosuccinamate; 5-Phosphoribosylamine; N-(L-Arginino)succinate; N6-(1,2-Dicarboxyethyl)-AMP; (S)-1-Pyrroline-5-carboxylate; N-Acetylaspartylglutamate; beta-Citryl-L-glutamate; N-Acetylaspartylglutamylglutamate

Related pathways:
Glycolysis / Gluconeogenesis; Citrate cycle (TCA cycle); Arginine biosynthesis; Purine metabolism; Pyrimidine metabolism; Glycine, serine and threonine metabolism; Monobactam biosynthesis; Lysine biosynthesis; Arginine and proline metabolism; Histidine metabolism; beta-Alanine metabolism; Cyanoamino acid metabolism; D-Amino acid metabolism; Glutathione metabolism; Amino sugar and nucleotide sugar metabolism; Pyruvate metabolism; Glyoxylate and dicarboxylate metabolism; Butanoate metabolism; C5-Branched dibasic acid metabolism; Nicotinate and nicotinamide metabolism; Pantothenate and CoA biosynthesis; Porphyrin metabolism; Nitrogen metabolism
